One subsystem of EMBL GEMs Collimonas pratensis Ter91, a genome-scale metabolic model of Collimonas pratensis Ter91: 24 reactions and 25 genes.
The model file names no subsystems; reactions are grouped by the subsystem or pathway that their identifiers have in BiGG, VMH, KEGG or MetaCyc, so a group may be only a fragment of its pathway.

- L-Aspartate + GTP + IMP -> N6-(1,2-Dicarboxyethyl)-AMP + GDP + 2 H+ + Phosphate in the cytosol. Adenylosuccinate synthase (EC 6.3.4.4), encoded by WP_061940310.1.
- N6-(1,2-Dicarboxyethyl)-AMP <-> AMP + Fumarate in the cytosol. Adenylsuccinate lyase (EC 4.3.2.2), encoded by WP_061937312.1.
- (S)-2-[5-Amino-1-(5-phospho-D-ribosyl)imidazole-4-carboxamido]succinate <-> 5-Amino-1-(5-Phospho-D-ribosyl)imidazole-4-carboxamide + Fumarate in the cytosol. Adenylosuccinate lyase (EC 4.3.2.2), encoded by WP_061937312.1.
- 10-Formyltetrahydrofolate + 5-Amino-1-(5-Phospho-D-ribosyl)imidazole-4-carboxamide <-> 5-Formamido-1-(5-phospho-D-ribosyl)imidazole-4-carboxamide + 5,6,7,8-Tetrahydrofolate in the cytosol. Phosphoribosylaminoimidazolecarboxamide formyltransferase (EC 2.1.2.3), encoded by WP_061944523.1.
- H2O + IMP <-> 5-Formamido-1-(5-phospho-D-ribosyl)imidazole-4-carboxamide in the cytosol. IMP cyclohydrolase (EC 3.5.4.10), encoded by WP_061944523.1.
- 10-Formyltetrahydrofolate + N1-(5-Phospho-D-ribosyl)glycinamide <-> N2-Formyl-N1-(5-phospho-D-ribosyl)glycinamide + H+ + 5,6,7,8-Tetrahydrofolate in the cytosol. Phosphoribosylglycinamide formyltransferase (EC 2.1.2.2), encoded by WP_061941153.1 or WP_061942469.1.
- ATP + N2-Formyl-N1-(5-phospho-D-ribosyl)glycinamide + L-Glutamine + H2O -> ADP + 2-(Formamido)-N1-(5-phospho-D-ribosyl)acetamidine + L-Glutamate + H+ + Phosphate in the cytosol. Phosphoribosylformylglycinamidine synthase (EC 6.3.5.3), encoded by WP_061941432.1.
- ATP + 2-(Formamido)-N1-(5-phospho-D-ribosyl)acetamidine -> ADP + 5-amino-1-(5-phospho-D-ribosyl)imidazole + 2 H+ + Phosphate in the cytosol. Phosphoribosylaminoimidazole synthase (EC 6.3.3.1), encoded by WP_061944229.1.
- 5-amino-1-(5-phospho-D-ribosyl)imidazole + ATP + Bicarbonate -> 5-phosphoribosyl-5-carboxyaminoimidazole + ADP + H+ + Phosphate in the cytosol. Phosphoribosylaminoimidazole carboxylase (EC 6.3.4.18), encoded by WP_061943871.1.
- 5-amino-1-(5-phospho-D-ribosyl)imidazole-4-carboxylate <-> 5-phosphoribosyl-5-carboxyaminoimidazole in the cytosol. Phosphoribosylaminoimidazole carboxylase (mutase rxn) (EC 5.4.99.18), encoded by WP_061943874.1.
- L-Aspartate + Carbamoyl phosphate -> N-Carbamoyl-L-aspartate + H+ + Phosphate in the cytosol. Aspartate carbamoyltransferase (EC 2.1.3.2), encoded by WP_014004791.1 or WP_061945570.1.
- (S)-Dihydroorotate + H2O <-> N-Carbamoyl-L-aspartate + H+ in the cytosol. Dihydroorotase (EC 3.5.2.3), encoded by WP_061937406.1 or WP_061945570.1 or WP_061946545.1.
- ATP + L-Glutamine + H2O + UTP -> ADP + CTP + L-Glutamate + 2 H+ + Phosphate in the cytosol. CTP synthase (glutamine) (EC 6.3.4.2), encoded by WP_061942419.1.
- (S)-Dihydroorotate + Ubiquinone-8 -> Orotate + Ubiquinol-8 in the cytosol. Dihydoorotic acid dehydrogenase (quinone8), encoded by WP_061945936.1.
- Orotidine 5'-phosphate + Diphosphate <-> Orotate + 5-Phospho-alpha-D-ribose 1-diphosphate in the cytosol. Orotate phosphoribosyltransferase (EC 2.4.2.10), encoded by WP_061945005.1.
- L-Glutamine + H2O + 5-Phospho-alpha-D-ribose 1-diphosphate -> L-Glutamate + Diphosphate + 5-Phospho-beta-D-ribosylamine in the cytosol. Glutamine phosphoribosyldiphosphate amidotransferase (EC 2.4.2.14), encoded by WP_061940236.1.
- ATP + Glycine + 5-Phospho-beta-D-ribosylamine <-> ADP + N1-(5-Phospho-D-ribosyl)glycinamide + H+ + Phosphate in the cytosol. Phosphoribosylglycinamide synthase (EC 6.3.4.13), encoded by WP_061937969.1.
- ATP + Formate + N1-(5-Phospho-D-ribosyl)glycinamide -> ADP + N2-Formyl-N1-(5-phospho-D-ribosyl)glycinamide + H+ + Phosphate in the cytosol. GAR transformylase-T (EC 2.1.2.-), encoded by WP_061942118.1.
- (S)-Dihydroorotate + Menaquinone 8 -> Menaquinol 8 + Orotate in the cytosol. Dihydroorotic acid (menaquinone-8), encoded by WP_061945936.1.
- (S)-Dihydroorotate + O2 -> Hydrogen peroxide + Orotate in the cytosol. Dihydoorotic acid dehydrogenase  irreversible (EC 1.3.99.11), encoded by WP_061945936.1.
- H2O + IMP + Nicotinamide adenine dinucleotide -> H+ + Nicotinamide adenine dinucleotide - reduced + Xanthosine 5'-phosphate in the cytosol. IMP dehydrogenase (EC 1.1.1.205), encoded by WP_061938999.1 or WP_061942233.1 or WP_061946142.1.
- ATP + L-Glutamine + H2O + Xanthosine 5'-phosphate -> AMP + L-Glutamate + GMP + 2 H+ + Diphosphate in the cytosol. GMP synthase (EC 6.3.5.2), encoded by WP_061942231.1.
- H+ + Orotidine 5'-phosphate -> CO2 + UMP in the cytosol. Orotidine-5'-phosphate decarboxylase (EC 4.1.1.23), encoded by WP_061943646.1.
- 5-amino-1-(5-phospho-D-ribosyl)imidazole-4-carboxylate + L-Aspartate + ATP -> (S)-2-[5-Amino-1-(5-phospho-D-ribosyl)imidazole-4-carboxamido]succinate + ADP + H+ + Phosphate in the cytosol. Phosphoribosylaminoimidazolesuccinocarboxamide synthase (EC 6.3.2.6), encoded by WP_061943877.1.

Subsystem: Purine and Pyrimidine Biosynthesis